Tetrahydrofolate interconversion in Palleronia aestuarii

Class: One-carbon metabolism. Proteins placed by automatic annotation (unreviewed entries).

Member: glycine hydroxymethyltransferase (EC 2.1.2.1); D-alanine 2-hydroxymethyltransferase (EC 2.1.2.7). Genes: glyA (LX81_02412, A0A2W7Q1R7)
  (6R)-5,10-methylene-5,6,7,8-tetrahydrofolate + glycine + H2O = (6S)-5,6,7,8-tetrahydrofolate + L-serine [RHEA:15481]
  (6R)-5,10-methylene-5,6,7,8-tetrahydrofolate + D-alanine + H2O = 2-methylserine + (6S)-5,6,7,8-tetrahydrofolate [RHEA:10064]
Member: methylenetetrahydrofolate reductase (NADH) (EC 1.5.1.54); methylenetetrahydrofolate reductase [NAD(P)H] (EC 1.5.1.20). Genes: LX81_02246 (A0A2W7NRS6)
  (6S)-5-methyl-5,6,7,8-tetrahydrofolate + NAD(+) = (6R)-5,10-methylene-5,6,7,8-tetrahydrofolate + NADH + H(+) [RHEA:19821]
Member: methylenetetrahydrofolate dehydrogenase (NADP(+)) (EC 1.5.1.5); methenyltetrahydrofolate cyclohydrolase (EC 3.5.4.9). Genes: folD (LX81_00127, A0A2W7NIH9)
  (6R)-5,10-methylene-5,6,7,8-tetrahydrofolate + NADP(+) = (6R)-5,10-methenyltetrahydrofolate + NADPH [RHEA:22812]
  (6R)-5,10-methenyltetrahydrofolate + H2O = (6R)-10-formyltetrahydrofolate + H(+) [RHEA:23700]
